# Sln
Organism: Mus musculus (translated from human by orthology)
Evidence: text mining, prediction, high-throughput screens or automatic expansion of pathway diagrams; not curated as such by hand
Identifier: Q9CQD6
Protein name: Sarcolipin

Text-mined or predicted regulation:
1. Phosphorylation at Thr5 by Stk16 [REACH; PMID 27378083]